Tetrahydrofolate interconversion in Rhizopogon vinicolor AM-OR11-026

Class: One-carbon metabolism. Proteins placed by automatic annotation (unreviewed entries).

Member: glycine hydroxymethyltransferase (EC 2.1.2.1). Genes: K503DRAFT_868144 (A0A1B7MSN3)
  (6R)-5,10-methylene-5,6,7,8-tetrahydrofolate + glycine + H2O = (6S)-5,6,7,8-tetrahydrofolate + L-serine [RHEA:15481]
Member: formate--tetrahydrofolate ligase (EC 6.3.4.3). Genes: K503DRAFT_705884 (A0A1B7NIC1)
  (6S)-5,6,7,8-tetrahydrofolate + formate + ATP = (6R)-10-formyltetrahydrofolate + ADP + phosphate [RHEA:20221]
Other members. Genes: K503DRAFT_701106 (A0A1B7MK96), K503DRAFT_725747 (A0A1B7MLM4), K503DRAFT_846862 (A0A1B7NGQ3)
